# Fructose and mannose metabolism - Pectobacterium actinidiae
KEGG pathway pacb00051
Organism: Pectobacterium actinidiae (Prokaryotes > Bacteria > Enterobacteria > Pectobacterium)
Projected from a reference pathway through KEGG orthologs, so not all of it need apply to this organism.
Class: Metabolism > Carbohydrate metabolism

## Reactions
  D-Fructose 6-phosphate <=> D-Mannose 6-phosphate. D-Mannose 6-phosphate <=> D-Fructose 6-phosphate (R00772, EC 5.3.1.8). Catalysed by mannose-6-phosphate isomerase: manA (M9782_00435), manA (M9782_12745).
  D-Fructose => D-Fructose 6-phosphate. ATP + D-Fructose <=> ADP + D-Fructose 6-phosphate (R00760, EC 2.7.1.4). Catalysed by fructokinase: M9782_04125, mak (M9782_07605).
  D-Fructose 6-phosphate => D-Fructose 1,6-bisphosphate. ATP + D-Fructose 6-phosphate <=> ADP + D-Fructose 1,6-bisphosphate (R00756, EC 2.7.1.11). Catalysed by 6-phosphofructokinase 1: pfkA (M9782_01145), M9782_12335.
  D-Fructose 1,6-bisphosphate => D-Fructose 6-phosphate. D-Fructose 1,6-bisphosphate + H2O <=> D-Fructose 6-phosphate + Orthophosphate (R00762, EC 3.1.3.11). Catalysed by fructose-1,6-bisphosphatase II: glpX (M9782_01060); fructose-1,6-bisphosphatase I: fbp (M9782_20865).
  D-Fructose 1,6-bisphosphate <=> D-Glyceraldehyde 3-phosphate. D-Fructose 1,6-bisphosphate <=> Glycerone phosphate + D-Glyceraldehyde 3-phosphate (R01068, EC 4.1.2.13). Catalysed by fructose-bisphosphate aldolase, class II: M9782_03985, M9782_03990, fbaA (M9782_20790).
  D-Glyceraldehyde 3-phosphate <=> Glycerone phosphate (R01015, EC 5.3.1.1). Catalysed by triosephosphate isomerase (TIM): tpiA (M9782_01080), M9782_06385.
  D-Fructose 1-phosphate <=> Glycerone phosphate + D-Glyceraldehyde (R02568, EC 4.1.2.13). Catalysed by fructose-bisphosphate aldolase, class II: M9782_03985, M9782_03990, fbaA.
  D-Fructose 1-phosphate => D-Fructose 1,6-bisphosphate. ATP + D-Fructose 1-phosphate <=> ADP + D-Fructose 1,6-bisphosphate (R13203, EC 2.7.1.56). Catalysed by 1-phosphofructokinase: fruK (M9782_10740).
  D-Fructose => D-Fructose 1-phosphate. Protein N(pi)-phospho-L-histidine + D-Fructose <=> Protein histidine + D-Fructose 1-phosphate (R03232, EC 2.7.1.202). Catalysed by fructose PTS system EIIA component: M9782_04005; fructose PTS system EIIB component: M9782_04000; fructose PTS system EIIBC or EIIC component: M9782_03995, fruA (M9782_10745).
  D-Mannose => D-Mannose 6-phosphate. Protein N(pi)-phospho-L-histidine + D-Mannose <=> Protein histidine + D-Mannose 6-phosphate (R02630, EC 2.7.1.191). Catalysed by mannose PTS system EIIA component: M9782_00465; mannose PTS system EIIAB component: manX (M9782_12155); mannose PTS system EIIC component: M9782_12150; mannose PTS system EIID component: M9782_12145.
  2-(alpha-D-Mannosyl)-3-phosphoglycerate => 2-O-(alpha-D-Mannosyl)-D-glycerate. 2-(alpha-D-Mannosyl)-3-phosphoglycerate + H2O <=> 2-O-(alpha-D-Mannosyl)-D-glycerate + Orthophosphate (R05790, EC 3.1.3.70). Catalysed by mannosyl-3-phosphoglycerate phosphatase: M9782_12815.
  L-Rhamnose <=> L-Rhamnulose (R02437, EC 5.3.1.14). Catalysed by L-rhamnose isomerase: M9782_04605.
  L-Rhamnulose => L-Rhamnulose 1-phosphate. ATP + L-Rhamnulose <=> ADP + L-Rhamnulose 1-phosphate (R03014, EC 2.7.1.5). Catalysed by rhamnulokinase: rhaB (M9782_04610).
  L-Rhamnulose 1-phosphate => (S)-Lactaldehyde + Glycerone phosphate. L-Rhamnulose 1-phosphate <=> Glycerone phosphate + (S)-Lactaldehyde (R02263, EC 4.1.2.19). Catalysed by rhamnulose-1-phosphate aldolase: rhaD (M9782_04600).
  D-Allose 6-phosphate <=> D-Allulose 6-phosphate (R09030, EC 5.3.1.6). Catalysed by ribose 5-phosphate isomerase B: rpiB (M9782_06370).
  D-Mannitol 1-phosphate <=> D-Fructose 6-phosphate. D-Mannitol 1-phosphate + NAD+ <=> D-Fructose 6-phosphate + NADH + H+ (R00758, EC 1.1.1.17). Catalysed by mannitol-1-phosphate 5-dehydrogenase: M9782_02705.
  D-Mannitol 1-phosphate <=> Mannitol. D-Mannitol 1-phosphate + H2O <=> Mannitol + Orthophosphate (R02167, EC 3.1.3.22). Catalysed by mannitol-1-/sugar-/sorbitol-6-phosphatase: M9782_16500; mannitol-1-/sugar-/sorbitol-6-/2-deoxyglucose-6-phosphatase: hxpB (M9782_12085).
  Mannitol => D-Mannitol 1-phosphate. Protein N(pi)-phospho-L-histidine + Mannitol <=> Protein histidine + D-Mannitol 1-phosphate (R02704, EC 2.7.1.197). Catalysed by mannitol PTS system EIICBA or EIICB component: M9782_02700.
